Organism: Methylophaga muralis. Proteins placed by automatic annotation (unreviewed entries).

Sub-pathway: 2-oxobutanoate from L-threonine
Step 1 of 1: threonine ammonia-lyase (EC 4.3.1.19). Genes: ilvA (A9E74_00414, A0A1E3GV00)
  L-threonine = 2-oxobutanoate + NH4(+) [RHEA:22108]

Sub-pathway: L-isoleucine from 2-oxobutanoate
Step 1 of 4: acetolactate synthase (EC 2.2.1.6). Genes: ilvI (A9E74_00852, A0A1E3GTZ2), ilvH (A9E74_00851, A0A1E3GVC8)
  2 pyruvate + H(+) = (2S)-2-acetolactate + CO2 [RHEA:25249]
Step 2 of 4: ketol-acid reductoisomerase (NADP(+)) (EC 1.1.1.86); ketol-acid reductoisomerase [NAD(P)(+)] (EC 1.1.1.383). Genes: ilvC (A9E74_00850, A0A1E3GU84)
  (2R)-2,3-dihydroxy-3-methylbutanoate + NADP(+) = (2S)-2-acetolactate + NADPH + H(+) [RHEA:22068]
  (2R,3R)-2,3-dihydroxy-3-methylpentanoate + NADP(+) = (S)-2-ethyl-2-hydroxy-3-oxobutanoate + NADPH + H(+) [RHEA:13493]
Step 3 of 4: dihydroxy-acid dehydratase (EC 4.2.1.9). Genes: ilvD (A9E74_00035, A0A1E3GVJ1)
  (2R)-2,3-dihydroxy-3-methylbutanoate = 3-methyl-2-oxobutanoate + H2O [RHEA:24809]
  (2R,3R)-2,3-dihydroxy-3-methylpentanoate = (S)-3-methyl-2-oxopentanoate + H2O [RHEA:27694]
Step 4 of 4: branched-chain-amino-acid transaminase (EC 2.6.1.42). Genes: ilvE (A9E74_00015, A0A1E3GVH3)
  L-leucine + 2-oxoglutarate = 4-methyl-2-oxopentanoate + L-glutamate [RHEA:18321]
  L-valine + 2-oxoglutarate = 3-methyl-2-oxobutanoate + L-glutamate [RHEA:24813]
  L-isoleucine + 2-oxoglutarate = (S)-3-methyl-2-oxopentanoate + L-glutamate [RHEA:24801]

Pathway: L-isoleucine biosynthesis (amino-acid biosynthesis) in Methylophaga muralis.
